# Biosynthesis of various plant secondary metabolites - Pelagerythrobacter marinus
KEGG pathway pmas00999
Organism: Pelagerythrobacter marinus (Prokaryotes > Bacteria > Alphaproteobacteria > Pelagerythrobacter)
Genes are placed on KEGG's reference pathway by orthology. The organism may not use every step.
Only part of this genome's gene assignments is listed here.
Class: Metabolism > Biosynthesis of other secondary metabolites

Reactions:
* L-Methionine => S-Adenosyl-L-methionine. Orthophosphate + Diphosphate + S-Adenosyl-L-methionine <=> ATP + L-Methionine + H2O (R00177, EC 2.5.1.6). Catalysed by S-adenosylmethionine synthetase: metK (NCF86_11025), metK (NCF86_16505).
* cis-beta-D-Glucosyl-2-hydroxycinnamate => cis-2-Hydroxycinnamate. cis-beta-D-Glucosyl-2-hydroxycinnamate + H2O <=> cis-2-Hydroxycinnamate + D-Glucose (R04998, EC 3.2.1.21). Catalysed by beta-glucosidase: bglX (NCF86_01180), NCF86_14400; beta-glucosidase: NCF86_01195.
